Organism: Danio rerio

Inferred computationally, by protein orthology, from the curated human pathway; names of forms and residue numbers follow that pathway's proteins.

Steps (the source gives no order):

Step 1: Association of PARVA with TESK1
Equation: TESK1 (tesk1a) + parvaa -> PARVA:TESK1
Takes place in: cytosol
Where:
  PARVA:TESK1 = complex of TESK1 (tesk1a), parvaa
PMID: 15817463, 15584898, 12027893, 11555644

Step 2: PARVA associates with Paxillin
Equation: parvaa [cytosol] + pxna [plasma membrane] -> PARVA:Paxillin [plasma membrane]
Where:
  PARVA:Paxillin = complex of parvaa, pxna
PMID: 18508764, 18940607

Genes (3): parvaa, pxna, tesk1a

Pathway: Regulation of cytoskeletal remodeling and cell spreading by IPP complex components
Reactome R-DRE-446388

Parent pathway: Cell-extracellular matrix interactions

PMID: 15246679